Teichoic acid biosynthesis in Lentilactobacillus otakiensis DSM 19908 = JCM 15040

Class: Cell wall biogenesis. Proteins placed by automatic annotation (unreviewed entries).

Member: N-acetylglucosaminyldiphosphoundecaprenol N-acetyl-beta-D-mannosaminyltransferase (EC 2.4.1.187). Genes: LOT_0011 (S4NN36)
  UDP-N-acetyl-alpha-D-mannosamine + N-acetyl-alpha-D-glucosaminyl-di-trans,octa-cis-undecaprenyl diphosphate = N-acetyl-beta-D-mannosaminyl-(1->4)-N-acetyl-alpha-D-glucosaminyl di-trans,octa-cis-undecaprenyl diphosphate + UDP + H(+) [RHEA:16053]
